L-threonine degradation via oxydo-reductase pathway in Rhodanobacter spathiphylli B39

Class: Amino-acid degradation. Proteins placed by automatic annotation (unreviewed entries).

Sub-pathway: glycine from L-threonine
Step 1 of 2: L-threonine 3-dehydrogenase (EC 1.1.1.103). Genes: tdh (UU7_13023, I4VW38)
  L-threonine + NAD(+) = (2S)-2-amino-3-oxobutanoate + NADH + H(+) [RHEA:13161]
Step 2 of 2: glycine C-acetyltransferase (EC 2.3.1.29). Genes: kbl (UU7_13033, I4VW40)
  glycine + acetyl-CoA = (2S)-2-amino-3-oxobutanoate + CoA [RHEA:20736]
